Fatty acid biosynthesis in Lactobacillus delbrueckii subsp. bulgaricus ATCC 11842 = JCM 1002

Class: Lipid metabolism. Proteins placed by automatic annotation (unreviewed entries).

Member: beta-ketoacyl-[acyl-carrier-protein] synthase I (EC 2.3.1.41); beta-ketoacyl-[acyl-carrier-protein] synthase II (EC 2.3.1.179). Genes: fabF (Ldb0904, Q1GAF7)
  a fatty acyl-[ACP] + malonyl-[ACP] + H(+) = a 3-oxoacyl-[ACP] + holo-[ACP] + CO2 [RHEA:22836]
  (9Z)-hexadecenoyl-[ACP] + malonyl-[ACP] + H(+) = 3-oxo-(11Z)-octadecenoyl-[ACP] + holo-[ACP] + CO2 [RHEA:55040]
Other members. Genes: acpP1 (Ldb1387, Q1G9K0), accB (Ldb0905, Q1GAF6), acpP2 (Ldb0901, Q1GAG0)
